Organism: Thellungiella parvula
Source: TparvulaCyc enzyme list, placed on PMN pathways by enzyme name (computationally predicted pathway/genome database)

Reactions in order:
1. a 2,3,4-saturated (3R)-3-hydroxyacyl-CoA <=> a 2,3,4-saturated (3S)-3-hydroxyacyl-CoA (EC 5.1.2.3)
   enzyme: 3-hydroxybutyryl-CoA epimerase, encoded by TP7G26950, TP3G05820
2. a 2,3,4-saturated (3R)-3-hydroxyacyl-CoA => a (2E)-2-enoyl-CoA + H2O (EC 4.2.1.119)
   enzyme: D-specific enoyl-CoA hydratase, encoded by TP6G21940, TP5G07170, TP5G31280
3. a (2E,4Z)-2,4-dienoyl-CoA + NADPH + H+ => a (3E)-3-enoyl-CoA + NADP+ (EC 1.3.1.124)
   enzyme: 2,4-dienoyl-CoA reductase, encoded by TP3G10960
4. a (3E)-3-enoyl-CoA <=> a (2E)-2-enoyl-CoA (EC 5.3.3.8)
   enzyme: enoyl-CoA isomerase, encoded by TP7G12500, TP7G12510, TP7G12520, TP5G20440, TP7G26950, TP3G05820
5. a (2E)-2-enoyl-CoA + H2O <=> a 2,3,4-saturated (3S)-3-hydroxyacyl-CoA (EC 4.2.1.17)
   enzyme: enoyl-CoA hydratase, encoded by TP7G26950, TP3G05820
   follows step 2

Genes (10): TP7G26950, TP3G05820, TP6G21940, TP5G07170, TP5G31280, TP3G10960, TP7G12500, TP7G12510, TP7G12520, TP5G20440

The pathway described above is: unsaturated, even numbered fatty acid β-oxidation

Identifier: PWY-5138
Synonyms: fatty acid β-oxidation IV (unsaturated, even number)
Pathway class: Fatty Acid Degradation
Evidence in the reference record: computational

Summary (from the reference record of this pathway):
Some of the most prevalent fatty acids in lipid storage tissues, such as linoleate and α-linolenate, contain cis-double bonds on even-numbered carbons. When such fatty acids are processed by the first enzyme of the core β-oxidation pathway, short-chain acyl-CoA oxidase (see fatty acid β-oxidation II (peroxisome)), they are converted into a (2E,4Z)-2,4-dienoyl-CoA. This intermediate cannot proceed directly through the core β-oxidation pathway, and must be processed via either of two alternative routes. In the first route a (2E,4Z)-2,4-dienoyl-CoA enters the so called reductase/isomerase pathway, which involves the enzymes 2,4-dienoyl-CoA reductase and delta-3, delta2-enoyl-CoA isomerase. In this route the dienoyl-CoA is converted to a (2E)-2-enoyl-CoA, which can be processed further by the core β-oxidation pathway. Alternatively, a (2E,4Z)-2,4-dienoyl-CoA can be converted to a (2Z)-2-enoyl-CoA through one more cycle of core beta-oxidation pathway. A cis-2-enoyl-CoA cannot be completely degraded via the core β-oxidation pathway since its hydratation yields a 2,3,4-saturated (3R)-3-hydroxyacyl-CoA which is not a substrate for ENZRXN-12592. Thus, the D-3-hydroxyacyl-CoA enters the so called epimerase pathway that involves converting a 2,3,4-saturated (3R)-3-hydroxyacyl-CoA to a 2,3,4-saturated (3S)-3-hydroxyacyl-CoA by ENZRXN-12606. Alternatively, this conversion can be performed by two stereo-specific enoyl-CoA hydratases. The L-3-hydroxyacyl-CoA then returns to the core β-oxidation pathway for complete degradation. The ENZRXN-12609 and ENZRXN-12606 activities, together with two enzyme activities also found in the core β-oxidation pathway, namely ENZRXN-12601 (2-enoyl-CoA hydratase I) and ENZRXN-12592, are attributed to a single multifunctional protein (MFP). Studies in Cucumis sativus cotyledon suggested the epimerase pathway is much more effective than the reductase/isomerase pathway [PMID 1879422], whereas studies in Arabidopsis thaliana indicated that both pathways have a similar contribution [PMID 11080293].
